Organism: Mixta tenebrionis. Proteins placed by automatic annotation (unreviewed entries).

Sub-pathway: glycine from L-threonine
Step 1 of 2: L-threonine 3-dehydrogenase (EC 1.1.1.103). Genes: tdh (FKM52_18040, A0A506V4F7)
  L-threonine + NAD(+) = (2S)-2-amino-3-oxobutanoate + NADH + H(+) [RHEA:13161]
Step 2 of 2: glycine C-acetyltransferase (EC 2.3.1.29). Genes: kbl (FKM52_18045, A0A506V534)
  glycine + acetyl-CoA = (2S)-2-amino-3-oxobutanoate + CoA [RHEA:20736]

Pathway: L-threonine degradation via oxydo-reductase pathway (amino-acid degradation) in Mixta tenebrionis.
